Organism: Capsicum annuum
Source: MapMan bin assignment (PLAZA 5.0)

ATPase component (1):
CAN.G1237.14

Component ARP5 (1):
CAN.G19.2

Component ARP8 (2):
CAN.G623.72, CAN.G337.84

Component IES6 (1):
CAN.G181.11

Component IES2 (4):
CAN.G100.66, CAN.G1280.31, CAN.G599.6, CAN.G1076.16

MapMan bin: Chromatin organisation > nucleosome remodeling > INO80 chromatin remodeling complex
Identifier: 12.4.3
Parent bin: Chromatin organisation > nucleosome remodeling
Child terms with annotated genes: Chromatin organisation > nucleosome remodeling > INO80 chromatin remodeling complex > ATPase component Ino80 (1); Chromatin organisation > nucleosome remodeling > INO80 chromatin remodeling complex > component ARP5 (1); Chromatin organisation > nucleosome remodeling > INO80 chromatin remodeling complex > component ARP8 (2); Chromatin organisation > nucleosome remodeling > INO80 chromatin remodeling complex > component IES6 (1); Chromatin organisation > nucleosome remodeling > INO80 chromatin remodeling complex > component IES2 (4)
